Thiamine biosynthesis in Pseudopuniceibacterium antarcticum HQ09

Genome GCF_014899185.1 (Alphaproteobacteria); 5 of 11 orthologous groups present.

- ThiC, 4-amino-2-methyl-5-hydroxymethylpyrimidine (HMP) synthase ThiC (COG0422; EC 4.1.99.17): F3W81_RS01615 (WP_193081922.1, 606 aa)
- ThiD, Hydroxymethylpyrimidine/phosphomethylpyrimidine kinase (COG0351; EC 2.7.1.49;EC 2.7.4.7): F3W81_RS01630 (WP_193081926.1, 275 aa)
- ThiE, Thiamine monophosphate synthase (COG0352; EC 2.5.1.3): F3W81_RS01625 (WP_193081925.1, 212 aa), F3W81_RS04730 (WP_193082499.1, 207 aa)
- ThiM, Hydroxyethylthiazole kinase (COG2145; EC 2.7.1.50): F3W81_RS01620 (WP_193081924.1, 266 aa)
- ThiN, Thiamine pyrophosphokinase (COG1564; EC 2.7.6.2): F3W81_RS09785 (WP_193083392.1, 234 aa)
Not found in this genome: ThiS (COG2104), ThiI (COG0301), ThiG (COG2022), ThiH (COG1060), ThiL (COG0611), ThiR (COG1992)
